Peptide metabolism in Edwardsiella tarda FL95 01
Subsystem of AGORA2 Edwardsiella tarda FL95 01, a genome-scale metabolic model of Edwardsiella tarda FL95 01, version 2.01. It holds 18 reactions and 6 genes.

- L-alanyl-L-aspartate + Water <-> L-alanine + L-aspartate in the cytosol. Hydrolysis of L-alanyl-L-aspartate (EC 3.4.11.23), encoded by Edwardsiella_tarda_FL95_01__.RAST.CDS.2581 or Edwardsiella_tarda_FL95_01__.RAST.CDS.369 or Edwardsiella_tarda_FL95_01__.RAST.CDS.2179 or Edwardsiella_tarda_FL95_01__.RAST.CDS.2527 or Edwardsiella_tarda_FL95_01__.RAST.CDS.648 or Edwardsiella_tarda_FL95_01__.RAST.CDS.2086.
- L-alanyl-L-glutamine + Water <-> L-alanine + L-glutamine in the cytosol. Hydrolysis of L-alanyl-L-glutamine (EC 3.4.11.23), encoded by Edwardsiella_tarda_FL95_01__.RAST.CDS.2581 or Edwardsiella_tarda_FL95_01__.RAST.CDS.369 or Edwardsiella_tarda_FL95_01__.RAST.CDS.2179 or Edwardsiella_tarda_FL95_01__.RAST.CDS.2527 or Edwardsiella_tarda_FL95_01__.RAST.CDS.648 or Edwardsiella_tarda_FL95_01__.RAST.CDS.2086.
- L-alanyl-L-glutamate + Water <-> L-alanine + L-glutamate in the cytosol. Hydrolysis of L-alanyl-L-glutamate (EC 3.4.11.23), encoded by Edwardsiella_tarda_FL95_01__.RAST.CDS.2581 or Edwardsiella_tarda_FL95_01__.RAST.CDS.369 or Edwardsiella_tarda_FL95_01__.RAST.CDS.2179 or Edwardsiella_tarda_FL95_01__.RAST.CDS.2527 or Edwardsiella_tarda_FL95_01__.RAST.CDS.648 or Edwardsiella_tarda_FL95_01__.RAST.CDS.2086.
- L-alanylglycine + Water <-> L-alanine + Glycine in the cytosol. Hydrolysis of L-alanylglycine (EC 3.4.11.23), encoded by Edwardsiella_tarda_FL95_01__.RAST.CDS.2581 or Edwardsiella_tarda_FL95_01__.RAST.CDS.369 or Edwardsiella_tarda_FL95_01__.RAST.CDS.2179 or Edwardsiella_tarda_FL95_01__.RAST.CDS.2527 or Edwardsiella_tarda_FL95_01__.RAST.CDS.648 or Edwardsiella_tarda_FL95_01__.RAST.CDS.2086.
- L-alanyl-L-histidine + Water <-> L-alanine + L-histidine in the cytosol. Hydrolysis of L-alanyl-L-histidine (EC 3.4.11.23), encoded by Edwardsiella_tarda_FL95_01__.RAST.CDS.2581 or Edwardsiella_tarda_FL95_01__.RAST.CDS.369 or Edwardsiella_tarda_FL95_01__.RAST.CDS.2179 or Edwardsiella_tarda_FL95_01__.RAST.CDS.2527 or Edwardsiella_tarda_FL95_01__.RAST.CDS.648 or Edwardsiella_tarda_FL95_01__.RAST.CDS.2086.
- L-alanyl-L-leucine + Water <-> L-alanine + L-leucine in the cytosol. Hydrolysis of L-alanyl-L-leucine (EC 3.4.11.23), encoded by Edwardsiella_tarda_FL95_01__.RAST.CDS.2581 or Edwardsiella_tarda_FL95_01__.RAST.CDS.369 or Edwardsiella_tarda_FL95_01__.RAST.CDS.2179 or Edwardsiella_tarda_FL95_01__.RAST.CDS.2527 or Edwardsiella_tarda_FL95_01__.RAST.CDS.648 or Edwardsiella_tarda_FL95_01__.RAST.CDS.2086.
- L-alanyl-L-threonine + Water <-> L-alanine + L-threonine in the cytosol. Hydrolysis of L-alanyl-L-threonine (EC 3.4.11.23), encoded by Edwardsiella_tarda_FL95_01__.RAST.CDS.2581 or Edwardsiella_tarda_FL95_01__.RAST.CDS.369 or Edwardsiella_tarda_FL95_01__.RAST.CDS.2179 or Edwardsiella_tarda_FL95_01__.RAST.CDS.2527 or Edwardsiella_tarda_FL95_01__.RAST.CDS.648 or Edwardsiella_tarda_FL95_01__.RAST.CDS.2086.
- Water + L-methionyl-L-alanine <-> L-alanine + L-methionine in the cytosol. Hydrolysis of L-methionyl-L-alanine (EC 3.4.11.23), encoded by Edwardsiella_tarda_FL95_01__.RAST.CDS.2581 or Edwardsiella_tarda_FL95_01__.RAST.CDS.369 or Edwardsiella_tarda_FL95_01__.RAST.CDS.2179 or Edwardsiella_tarda_FL95_01__.RAST.CDS.2527 or Edwardsiella_tarda_FL95_01__.RAST.CDS.648 or Edwardsiella_tarda_FL95_01__.RAST.CDS.2086.
- Glycyl-L-methionine + Water <-> Glycine + L-methionine in the cytosol. Hydrolysis of Glycyl-L-methionine (EC 3.4.11.23), encoded by Edwardsiella_tarda_FL95_01__.RAST.CDS.2581 or Edwardsiella_tarda_FL95_01__.RAST.CDS.369 or Edwardsiella_tarda_FL95_01__.RAST.CDS.2179 or Edwardsiella_tarda_FL95_01__.RAST.CDS.2527 or Edwardsiella_tarda_FL95_01__.RAST.CDS.648 or Edwardsiella_tarda_FL95_01__.RAST.CDS.2086.
- Glycyl-L-asparagine + Water <-> L-asparagine + Glycine in the cytosol. Hydrolysis of Glycyl-L-asparagine (EC 3.4.11.23), encoded by Edwardsiella_tarda_FL95_01__.RAST.CDS.2581 or Edwardsiella_tarda_FL95_01__.RAST.CDS.369 or Edwardsiella_tarda_FL95_01__.RAST.CDS.2179 or Edwardsiella_tarda_FL95_01__.RAST.CDS.2527 or Edwardsiella_tarda_FL95_01__.RAST.CDS.648 or Edwardsiella_tarda_FL95_01__.RAST.CDS.2086.
- Glycyl-L-aspartate + Water <-> L-aspartate + Glycine in the cytosol. Hydrolysis of Glycyl-L-aspartate (EC 3.4.11.23), encoded by Edwardsiella_tarda_FL95_01__.RAST.CDS.2581 or Edwardsiella_tarda_FL95_01__.RAST.CDS.369 or Edwardsiella_tarda_FL95_01__.RAST.CDS.2179 or Edwardsiella_tarda_FL95_01__.RAST.CDS.2527 or Edwardsiella_tarda_FL95_01__.RAST.CDS.648 or Edwardsiella_tarda_FL95_01__.RAST.CDS.2086.
- Glycyl-L-glutamine + Water <-> L-glutamine + Glycine in the cytosol. Hydrolysis of Glycyl-L-glutamine (EC 3.4.11.23), encoded by Edwardsiella_tarda_FL95_01__.RAST.CDS.2581 or Edwardsiella_tarda_FL95_01__.RAST.CDS.369 or Edwardsiella_tarda_FL95_01__.RAST.CDS.2179 or Edwardsiella_tarda_FL95_01__.RAST.CDS.2527 or Edwardsiella_tarda_FL95_01__.RAST.CDS.648 or Edwardsiella_tarda_FL95_01__.RAST.CDS.2086.
- Glycyl-L-glutamate + Water <-> L-glutamate + Glycine in the cytosol. Hydrolysis of Glycyl-L-glutamate (EC 3.4.11.23), encoded by Edwardsiella_tarda_FL95_01__.RAST.CDS.2581 or Edwardsiella_tarda_FL95_01__.RAST.CDS.369 or Edwardsiella_tarda_FL95_01__.RAST.CDS.2179 or Edwardsiella_tarda_FL95_01__.RAST.CDS.2527 or Edwardsiella_tarda_FL95_01__.RAST.CDS.648 or Edwardsiella_tarda_FL95_01__.RAST.CDS.2086.
- Glycylleucine + Water <-> Glycine + L-leucine in the cytosol. Hydrolysis of Glycylleucine (EC 3.4.11.2), encoded by Edwardsiella_tarda_FL95_01__.RAST.CDS.2581 or Edwardsiella_tarda_FL95_01__.RAST.CDS.369 or Edwardsiella_tarda_FL95_01__.RAST.CDS.2179 or Edwardsiella_tarda_FL95_01__.RAST.CDS.2527 or Edwardsiella_tarda_FL95_01__.RAST.CDS.648 or Edwardsiella_tarda_FL95_01__.RAST.CDS.2086.
- Glycylphenylalanine + Water <-> Glycine + L-phenylalanine in the cytosol. Hydrolysis of Glycylphenylalanine (EC 3.4.11.2), encoded by Edwardsiella_tarda_FL95_01__.RAST.CDS.2581 or Edwardsiella_tarda_FL95_01__.RAST.CDS.369 or Edwardsiella_tarda_FL95_01__.RAST.CDS.2179 or Edwardsiella_tarda_FL95_01__.RAST.CDS.2527 or Edwardsiella_tarda_FL95_01__.RAST.CDS.648 or Edwardsiella_tarda_FL95_01__.RAST.CDS.2086.
- Glycylproline + Water <-> Glycine + L-proline in the cytosol. Hydrolysis of Prolylglycine (EC 3.4.13.18), encoded by Edwardsiella_tarda_FL95_01__.RAST.CDS.2581 or Edwardsiella_tarda_FL95_01__.RAST.CDS.369 or Edwardsiella_tarda_FL95_01__.RAST.CDS.2179 or Edwardsiella_tarda_FL95_01__.RAST.CDS.2527 or Edwardsiella_tarda_FL95_01__.RAST.CDS.648 or Edwardsiella_tarda_FL95_01__.RAST.CDS.2086.
- Glycyl-L-tyrosine + Water <-> Glycine + L-tyrosine in the cytosol. Hydrolysis of Glycyl-L-tyrosine (EC 3.4.11.23), encoded by Edwardsiella_tarda_FL95_01__.RAST.CDS.2581 or Edwardsiella_tarda_FL95_01__.RAST.CDS.369 or Edwardsiella_tarda_FL95_01__.RAST.CDS.2179 or Edwardsiella_tarda_FL95_01__.RAST.CDS.2527 or Edwardsiella_tarda_FL95_01__.RAST.CDS.648 or Edwardsiella_tarda_FL95_01__.RAST.CDS.2086.
- Gly-Cys + Water -> L-cysteine + Glycine in the cytosol. Gly-Cys aminopeptidase, encoded by Edwardsiella_tarda_FL95_01__.RAST.CDS.2581 or Edwardsiella_tarda_FL95_01__.RAST.CDS.369 or Edwardsiella_tarda_FL95_01__.RAST.CDS.2179 or Edwardsiella_tarda_FL95_01__.RAST.CDS.2527 or Edwardsiella_tarda_FL95_01__.RAST.CDS.648 or Edwardsiella_tarda_FL95_01__.RAST.CDS.2086.